Organism: Spirodela polyrhiza
Source: MapMan bin assignment (MapMan store resource 545)

Genes assigned to this bin (1):
- spipo0g0116300

MapMan bin: Cell wall organisation > hemicellulose > heteromannan > biosynthesis > galactoglucomannan galactosyltransferase (MUCI10)
Identifier: 21.2.3.1.3
Parent bin: Cell wall organisation > hemicellulose > heteromannan > biosynthesis
